A KEGG organism pathway
Organism: Helicobacter hepaticus (Prokaryotes > Bacteria > Campylobacterota > Helicobacter)
The steps and any description are KEGG's general ones. This genome's genes are matched to them by orthology.

Genes:
  secA (HH_0317): preprotein translocase subunit SecA [K03070; EC 7.4.2.8]
  secD (HH_1647): preprotein translocase subunits SecD [K03072]
  secE (HH_0367): preprotein translocase [K03073]
  secF (HH_1648): preprotein translocase subunits SecF [K03074]
  secG (HH_0440): membrane protein SecG involved in protein secretion [K03075]
  secY (HH_1397): preprotein translocase [K03076]
  lepB (HH_1367): signal peptidase I [K03100; EC 3.4.21.89]
  lspA (HH_1780): lipoprotein signal peptidase [K03101; EC 3.4.23.36]
  ffh (HH_0940): signal recognition particle protein [K03106; EC 3.6.5.4]
  ftsY (HH_0590): signal recognition particle-docking GTPase FtsY [K03110]
  HH_0708: component of Sec-independent protein secretion pathway TatA [K03116]
  HH_1489: conserved hypothetical protein [K03117]
  tatC (HH_1488): Sec-independent protein secretion pathway component TatC [K03118]
  HH_1646: conserved hypothetical protein [K03210]
  HH_0112: conserved hypothetical membrane protein [K03217]

This pathway is Protein export - Helicobacter hepaticus.
KEGG pathway hhe03060
Class: Genetic Information Processing > Folding, sorting and degradation
